MapMan bin: RNA processing > RNA modification > dihydrouridylation
Species: Lotus japonicus
Database: MapMan bin assignment (PLAZA 5.0)
Identifier: 16.5.4
Parent bin: RNA processing > RNA modification
Child terms with annotated genes: RNA processing > RNA modification > dihydrouridylation > tRNA dihydrouridine synthase (5)

RNA processing > RNA modification > dihydrouridylation > tRNA dihydrouridine synthase (5):
- Lj1g0012810
- Lj3g0003372
- Lj3g0013934
- Lj3g0028128
- Lj4g0002857
